Organism: Flavisolibacter tropicus. Proteins placed by automatic annotation (unreviewed entries).

Sub-pathway: protoheme from protoporphyrin-IX
Step 1 of 1: protoporphyrin ferrochelatase (EC 4.98.1.1); coproporphyrin ferrochelatase (EC 4.99.1.9). Genes: hemH (SY85_12065, A0A172TVY6)
  heme b + 2 H(+) = protoporphyrin IX + Fe(2+) [RHEA:22584]
  Fe-coproporphyrin III + 2 H(+) = coproporphyrin III + Fe(2+) [RHEA:49572]

Pathway: protoheme biosynthesis (porphyrin-containing compound metabolism) in Flavisolibacter tropicus.
